Organism: Kineosphaera limosa NBRC 100340. Proteins placed by automatic annotation (unreviewed entries).

Member. Genes: hypF (KILIM_102_00100, K6WWB1)
  C-terminal L-cysteinyl-[HypE protein] + carbamoyl phosphate + ATP + H2O = C-terminal S-carboxamide-L-cysteinyl-[HypE protein] + AMP + phosphate + diphosphate + H(+) [RHEA:55636]

Pathway: [NiFe] hydrogenase maturation (protein modification) in Kineosphaera limosa NBRC 100340.
